One subsystem of Corynebacterium-Pseudopelargi (paromita98/RECONSTRUCTION-OF-GENOME-SCALE-METABOLIC-MODEL), a genome-scale metabolic model of Corynebacterium pseudopelargi: 26 reactions and 2 genes.

- NAD + Glycerol ⇌ H+ + NADH + D-Glyceraldehyde in the cytosol. Glycerol:NAD+ oxidoreductase (EC 1.1.1.21, 1.1.1.139), encoded by NZ_CP033898_1_1696358_1695549. KEGG R01036; MetaNetX MNXR95709.
- NADP + Glycerol ⇌ H+ + NADPH + D-Glyceraldehyde in the cytosol. Glycerol:NADP+ oxidoreductase (EC 1.1.1.21, 1.1.1.139), encoded by NZ_CP033898_1_1696358_1695549. KEGG R01041; MetaNetX MNXR95711.
- NADP + Xylitol ⇌ H+ + NADPH + Xylose in the cytosol. Xylitol:NADP+ oxidoreductase (EC 1.1.1.21, 1.1.1.139), encoded by NZ_CP033898_1_1696358_1695549. KEGG R01431; MetaNetX MNXR105261.
- NAD + L-Lyxitol ⇌ H+ + NADH + L-Arabinose in the cytosol. L-Arabitol:NAD+ 1-oxidoreductase (EC 1.1.1.21, 1.1.1.139), encoded by NZ_CP033898_1_1696358_1695549. KEGG R01758; MetaNetX MNXR107157.
- NADP + L-Lyxitol ⇌ H+ + NADPH + L-Arabinose in the cytosol. L-Arabitol:NADP+ 1-oxidoreductase (EC 1.1.1.21, 1.1.1.139), encoded by NZ_CP033898_1_1696358_1695549. KEGG R01759; MetaNetX MNXR107158.
- NADP + Sorbitol ⇌ H+ + D-Glucose + NADPH in the cytosol. D-Glucitol:NADP+ 1-oxidoreductase (EC 1.1.1.21, 1.1.1.139), encoded by NZ_CP033898_1_1696358_1695549.
- NADP + 1,2-Propanediol ⇌ H+ + NADPH + Lactaldehyde in the cytosol. Propane-1,2-diol:NAD+ 1-oxidoreductase (EC 1.1.1.21, 1.1.1.139), encoded by NZ_CP033898_1_1696358_1695549. KEGG R02259, R02577; MetaNetX MNXR107414.
- NAD + Lactaldehyde ⇌ H+ + NADH + 2-Oxopropanal in the cytosol. Lactaldehyde:NAD+ 1-oxidoreductase (EC 1.1.1.21, 1.1.1.139), encoded by NZ_CP033898_1_1696358_1695549. KEGG R02531, R10715; MetaNetX MNXR95715.
- NAD + D-Lactaldehyde ⇌ H+ + NADH + 2-Oxopropanal in the cytosol. (R)-Lactaldehyde:NAD+ oxidoreductase (EC 1.1.1.78), encoded by NZ_CP033898_1_1696349_1695564. KEGG R02527; MetaNetX MNXR101008.
- NAD + L-Lactaldehyde ⇌ H+ + NADH + 2-Oxopropanal in the cytosol. Lactaldehyde:NAD+ 1-oxidoreductase (EC 1.1.1.21, 1.1.1.139), encoded by NZ_CP033898_1_1696358_1695549.
- NAD + Alditol ⇌ H+ + NADH + Aldose in the cytosol. Alditol:NAD+ 1-oxidoreductase (EC 1.1.1.21, 1.1.1.139), encoded by NZ_CP033898_1_1696358_1695549. KEGG R02819; MetaNetX MNXR107749.
- NADP + Alditol ⇌ H+ + NADPH + Aldose in the cytosol. Alditol:NADP+ 1-oxidoreductase (EC 1.1.1.21, 1.1.1.139), encoded by NZ_CP033898_1_1696358_1695549. KEGG R02820; MetaNetX MNXR107750.
- H+ + NADH + Galactose ⇌ NAD + Dulcose in the cytosol. galactitol:NAD+ 1-oxidoreductase (EC 1.1.1.21, 1.1.1.139), encoded by NZ_CP033898_1_1696358_1695549. KEGG R01093; MetaNetX MNXR106821.
- H+ + NADPH + Galactose ⇌ NADP + Dulcose in the cytosol. galactitol:NADP+ 1-oxidoreductase (EC 1.1.1.21, 1.1.1.139), encoded by NZ_CP033898_1_1696358_1695549. KEGG R01095; MetaNetX MNXR100003.
- H+ + NADH + beta D-Galactose ⇌ NAD + Dulcose in the cytosol. galactitol:NAD+ 1-oxidoreductase (EC 1.1.1.21, 1.1.1.139), encoded by NZ_CP033898_1_1696358_1695549.
- H+ + NADH + alpha-D-Galactose ⇌ NAD + Dulcose in the cytosol. galactitol:NAD+ 1-oxidoreductase (EC 1.1.1.21, 1.1.1.139), encoded by NZ_CP033898_1_1696358_1695549.
- H+ + NADPH + beta D-Galactose ⇌ NADP + Dulcose in the cytosol. galactitol:NADP+ 1-oxidoreductase (EC 1.1.1.21, 1.1.1.139), encoded by NZ_CP033898_1_1696358_1695549.
- H+ + NADPH + alpha-D-Galactose ⇌ NADP + Dulcose in the cytosol. galactitol:NADP+ 1-oxidoreductase (EC 1.1.1.21, 1.1.1.139), encoded by NZ_CP033898_1_1696358_1695549.
- NADP + Xylitol ⇌ H+ + NADPH + alpha-D-Xylose in the cytosol. xylitol:NADP+ oxidoreductase (EC 1.1.1.21, 1.1.1.139), encoded by NZ_CP033898_1_1696358_1695549.
- NADP + Xylitol ⇌ H+ + NADPH + beta-D-Xylose in the cytosol. xylitol:NADP+ oxidoreductase (EC 1.1.1.21, 1.1.1.139), encoded by NZ_CP033898_1_1696358_1695549.
- NAD + L-Lyxitol ⇌ H+ + NADH + beta-L-Arabinose in the cytosol. L-Arabitol:NAD+ 1-oxidoreductase (EC 1.1.1.21, 1.1.1.139), encoded by NZ_CP033898_1_1696358_1695549.
- NADP + L-Lyxitol ⇌ H+ + NADPH + beta-L-Arabinose in the cytosol. L-Arabitol:NADP+ 1-oxidoreductase (EC 1.1.1.21, 1.1.1.139), encoded by NZ_CP033898_1_1696358_1695549.
- NAD + L-Lyxitol ⇌ H+ + NADH + alpha-L-Arabinose in the cytosol. L-Arabitol:NAD+ 1-oxidoreductase (EC 1.1.1.21, 1.1.1.139), encoded by NZ_CP033898_1_1696358_1695549.
- NADP + L-Lyxitol ⇌ H+ + NADPH + alpha-L-Arabinose in the cytosol. L-Arabitol:NADP+ 1-oxidoreductase (EC 1.1.1.21, 1.1.1.139), encoded by NZ_CP033898_1_1696358_1695549.
- NADP + (2S)-propane-1,2-diol ⇌ H+ + NADPH + L-Lactaldehyde in the cytosol. Propane-1,2-diol:NAD+ 1-oxidoreductase (EC 1.1.1.21, 1.1.1.139), encoded by NZ_CP033898_1_1696358_1695549.
- NADP + (R)-1,2-Propanediol ⇌ H+ + NADPH + D-Lactaldehyde in the cytosol. Propane-1,2-diol:NAD+ 1-oxidoreductase (EC 1.1.1.21, 1.1.1.139), encoded by NZ_CP033898_1_1696358_1695549.

Subsystem: detoxification of reactive carbonyls in chloroplasts